Organism: Tarenaya hassleriana
Source: MapMan bin assignment (PLAZA 5.0)

Genes assigned to this bin (1):
- THA.LOC104812897

MapMan bin: Coenzyme metabolism > iron-sulfur cluster assembly machinery > mitochondrial ISC system > transfer phase > assembly factor (INDL)
Identifier: 7.11.2.2.3
Parent bin: Coenzyme metabolism > iron-sulfur cluster assembly machinery > mitochondrial ISC system > transfer phase
